Protein processing in endoplasmic reticulum - Hoyosella subflava
KEGG pathway asd04141
Organism: Hoyosella subflava (Prokaryotes > Bacteria > Actinomycetota > Hoyosella)
The steps and any description are KEGG's general ones. This genome's genes are matched to them by orthology.
Class: Genetic Information Processing > Folding, sorting and degradation

Genes
  AS9A_2530: Chaperone protein htpG [K04079]
  AS9A_3108: Heat shock protein Hsp20 [K13993]
  hsp18 (AS9A_4013): Putative heat shock protein Hsp18 [K13993]
